One subsystem of 16bestgem Pylaiella littoralis, a genome-scale metabolic model of Pylaiella littoralis: 4 reactions and 13 genes.

1. Carbon-dioxide:L-glutamine amido-ligase (ADP-forming,
   2 ATP + L-glutamine + hydrogencarbonate + H2O => L-glutamate + carbamoyl phosphate + 2 ADP + phosphate + 2 H+  (cytosol)
   Genes: (P_littoralis_Contig274_45_30 and P_littoralis_Contig25_20_1 and P_littoralis_Contig1086_5_1) or (P_littoralis_Contig53_81_6) or (P_littoralis_Contig19_180_4) or (P_littoralis_Contig65_56_76) or (P_littoralis_Contig305_57_1) or (P_littoralis_Contig47_71_2)

2. Carbamoyl-phosphate:L-ornithine carbamoyltransferase
   L-ornithine + carbamoyl phosphate <=> H+ + L-citrulline + phosphate  (cytosol)
   Genes: (P_littoralis_Contig863_28_3) or (P_littoralis_Contig526_18_2)

3. L-Citrulline:L-aspartate ligase (AMP-forming)
   L-aspartate + L-citrulline + ATP => H+ + L-arginino-succinate + diphosphate + AMP  (cytosol)
   Genes: P_littoralis_Contig344_27_2

4. N-(L-Argininosuccinate) arginie-lyase
   L-arginino-succinate <=> L-arginine + fumarate  (cytosol)
   Genes: (P_littoralis_Contig91_44_2) or (P_littoralis_Contig521_7_1)

Genes: P_littoralis_Contig91_44_2, P_littoralis_Contig521_7_1, P_littoralis_Contig344_27_2, P_littoralis_Contig274_45_30, P_littoralis_Contig25_20_1, P_littoralis_Contig1086_5_1, P_littoralis_Contig53_81_6, P_littoralis_Contig19_180_4, P_littoralis_Contig65_56_76, P_littoralis_Contig305_57_1, P_littoralis_Contig47_71_2, P_littoralis_Contig863_28_3, P_littoralis_Contig526_18_2

Subsystem: L-arginine biosynthesis I (via L-ornithine)